Solute transport > primary active transport > P-type ATPase superfamily > P1 family
Elaeis guineensis, MapMan bin assignment (PLAZA 5.0)

Identifier: 24.1.2.1
Parent bin: Solute transport > primary active transport > P-type ATPase superfamily
Child terms with annotated genes: Solute transport > primary active transport > P-type ATPase superfamily > P1 family > P1B-type heavy metal cation-transporting ATPase (HMA) (11)

Solute transport > primary active transport > P-type ATPase superfamily > P1 family > P1B-type heavy metal cation-transporting ATPase (HMA) (11):
- p5.00_sc00010_p0141
- p5.00_sc00019_p0225
- p5.00_sc00077_p0059
- p5.00_sc00096_p0058
- p5.00_sc00128_p0059
- p5.00_sc00130_p0032
- p5.00_sc00133_p0015
- p5.00_sc00360_p0011
- p5.00_sc00578_p0008
- p5.00_sc00578_p0010
- p5.00_sc04446_p0001
